Organism: Tarenaya hassleriana
Source: SpiderflowerCyc enzyme list, placed on PMN pathways by enzyme name (computationally predicted pathway/genome database)

Reaction steps:
1. glycine + a tetrahydrofolate + NAD+ => a 5,10-methylenetetrahydrofolate + ammonium + CO2 + NADH (EC 1.4.1.27)
   enzyme: gcv system, encoded by LOC104811556, LOC104812706, LOC104798552
2. glycine + a 5,10-methylenetetrahydrofolate + H2O <=> L-serine + a tetrahydrofolate (EC 2.1.2.1)
   enzyme: 5,10-methylenetetrahydrofolate:glycine hydroxymethyltransferase, encoded by LOC104816961, LOC104798675, LOC104823505, LOC104799847, LOC104800174, LOC104824922, LOC104804798, LOC104806802, LOC104807662
3. L-serine => pyruvate + ammonium (EC 4.3.1.17)
   enzyme: L-serine deaminase, encoded by LOC104806384

Genes (13): LOC104811556, LOC104812706, LOC104798552, LOC104816961, LOC104798675, LOC104823505, LOC104799847, LOC104800174, LOC104824922, LOC104804798, LOC104806802, LOC104807662, LOC104806384

The pathway described above is: glycine degradation

Identifier: PWY0-1608
Pathway class: Glycine Degradation
Evidence in the reference record: experimental
